UDP-N-acetyl-alpha-D-glucosamine biosynthesis in Oceanospirillum sediminis

Class: Nucleotide-sugar biosynthesis. Proteins placed by automatic annotation (unreviewed entries).

Sub-pathway: UDP-N-acetyl-alpha-D-glucosamine from N-acetyl-alpha-D-glucosamine 1-phosphate
Step 1 of 1: UDP-N-acetylglucosamine diphosphorylase (EC 2.7.7.23); glucosamine-1-phosphate N-acetyltransferase (EC 2.3.1.157). Genes: glmU (H4O21_17240, A0A839IUJ3)
  N-acetyl-alpha-D-glucosamine 1-phosphate + UTP + H(+) = UDP-N-acetyl-alpha-D-glucosamine + diphosphate [RHEA:13509]
  alpha-D-glucosamine 1-phosphate + acetyl-CoA = N-acetyl-alpha-D-glucosamine 1-phosphate + CoA + H(+) [RHEA:13725]
